XMP biosynthesis via de novo pathway in Acetobacter oeni

Class: Purine metabolism. Proteins placed by automatic annotation (unreviewed entries).

Sub-pathway: XMP from IMP
Step 1 of 1: IMP dehydrogenase (EC 1.1.1.205). Genes: guaB (AOE01nite_09820, A0A511XIH3)
  IMP + NAD(+) + H2O = XMP + NADH + H(+) [RHEA:11708]
